A KEGG organism pathway
Organism: Maribacter sp. HTCC2170 (Prokaryotes > Bacteria > Bacteroidota > Maribacter)
Derived from the reference map by orthology, which does not show that the pathway is active here.

[Reaction sequence 1]
Step 1: Pyruvate => (R)-2-Methylmalate. Acetyl-CoA + Pyruvate + H2O <=> (R)-2-Methylmalate + CoA (R07399, EC 2.3.3.21). Catalysed by (R)-citramalate synthase: FB2170_12256.
Step 2: (R)-2-Methylmalate <=> 2-Methylmaleate. (R)-2-Methylmalate <=> 2-Methylmaleate + H2O (R03896, EC 4.2.1.35). Catalysed by 3-isopropylmalate/(R)-2-methylmalate dehydratase large subunit: FB2170_12246; 3-isopropylmalate/(R)-2-methylmalate dehydratase small subunit: FB2170_12251.
Step 3: 2-Methylmaleate <=> D-erythro-3-Methylmalate. 2-Methylmaleate + H2O <=> D-erythro-3-Methylmalate (R03898, EC 4.2.1.35). Catalysed by 3-isopropylmalate/(R)-2-methylmalate dehydratase large subunit: FB2170_12246; 3-isopropylmalate/(R)-2-methylmalate dehydratase small subunit: FB2170_12251.
Step 4: D-erythro-3-Methylmalate <=> 2-Oxobutanoate. 2-Oxobutanoate + CO2 + NADH + H+ <=> D-erythro-3-Methylmalate + NAD+ (R00994, EC 1.1.1.85). Catalysed by 3-isopropylmalate dehydrogenase: FB2170_12261, FB2170_13146.

[Further reactions]
Pyruvate => (S)-2-Acetolactate. (S)-2-Acetolactate + CO2 <=> 2 Pyruvate (R00226, EC 2.2.1.6). Catalysed by acetolactate synthase I/II/III large subunit: FB2170_12296; acetolactate synthase I/III small subunit: FB2170_12291.
Itaconate <=> Itaconyl-CoA. ATP + Itaconate + CoA <=> ADP + Orthophosphate + Itaconyl-CoA (R02404, EC 6.2.1.5). Catalysed by succinyl-CoA synthetase alpha subunit: FB2170_10896; succinyl-CoA synthetase beta subunit: FB2170_00940.

This pathway is C5-Branched dibasic acid metabolism - Maribacter sp. HTCC2170.
KEGG pathway fbc00660
Class: Metabolism > Carbohydrate metabolism

[Modules complete in this genome]
Isoleucine biosynthesis, pyruvate => 2-oxobutanoate (M00535)
